Guanine degradation in Cellvibrio mixtus

Class: Purine metabolism. Proteins placed by automatic annotation (unreviewed entries).

Sub-pathway: xanthine from guanine
Step 1 of 1: guanine deaminase (EC 3.5.4.3). Genes: CBP51_20170 (A0A266Q2W7)
  guanine + H2O + H(+) = xanthine + NH4(+) [RHEA:14665]
